Organism: Candidatus Thiodictyon syntrophicum Cad16T, genome GCF_002813775.1 (Gammaproteobacteria); 7 of 16 orthologous groups of one pathway present.

- RpoA, DNA-directed RNA polymerase, alpha subunit/40 kD subunit (COG0202): THSYN_RS23790 (WP_100921328.1, 337 aa)
- RpoB, DNA-directed RNA polymerase, beta subunit/140 kD subunit (COG0085): THSYN_RS05720 (WP_100918282.1, 1390 aa)
- RpoC, DNA-directed RNA polymerase, beta' subunit/160 kD subunit (COG0086): THSYN_RS05725 (WP_100918283.1, 1403 aa)
- RpoD, DNA-directed RNA polymerase, sigma subunit (sigma70/sigma32) (COG0568): THSYN_RS06540 (WP_100918423.1, 279 aa), THSYN_RS08840 (WP_236848831.1, 353 aa), THSYN_RS20965 (WP_100920839.1, 624 aa)
- RpoE, DNA-directed RNA polymerase specialized sigma subunit, sigma24 family (COG1595): THSYN_RS08365 (WP_100918726.1, 192 aa)
- RpoN, DNA-directed RNA polymerase specialized sigma subunit, sigma54 homolog (COG1508): THSYN_RS02060 (WP_100917671.1, 500 aa)
- RpoZ, DNA-directed RNA polymerase, subunit K/omega (COG1758): THSYN_RS24890 (WP_100921506.1, 97 aa)
Not found in this genome: RpoE (COG3343), RpoEps (COG5503), RpoF (COG1460), FliA (COG1191), RPB5 (COG2012), RPB7 (COG1095), RPB9 (COG1594), RPB11 (COG1761), RPC10 (COG1996)

Pathway or system: RNA polymerase.
